Two-component system - Pseudohalocynthiibacter aestuariivivens
KEGG pathway paed02020
Organism: Pseudohalocynthiibacter aestuariivivens (Prokaryotes > Bacteria > Alphaproteobacteria > Pseudohalocynthiibacter)
Genes are placed on KEGG's reference pathway by orthology. The organism may not use every step.
Class: Environmental Information Processing > Signal transduction

Two-component signal transduction systems enable bacteria to sense, respond, and adapt to changes in their environment or in their intracellular state. Each two-component system consists of a sensor protein-histidine kinase (HK) and a response regulator (RR). In the prototypical two-component pathway, the sensor HK phosphorylates its own conserved His residue in response to a signal(s) in the environment. Subsequently, the phosphoryl group of HK is transferred onto a specific Asp residue on the RR. The activated RR can then effect changes in cellular physiology, often by regulating gene expression. Two-component pathways thus often enable cells to sense and respond to stimuli by inducing changes in transcription.

Interactions and regulation (reference wiring, genes placed by orthology)
* Orthophosphate is linked to G5B38_02590 [phoR] (relation type not given).
* G5B38_02590 [phoR] activates phoB by phosphorylation.
* G5B38_03990 [narL] induces expression of G5B38_17620 [narG], narH, narJ and narI.
* Potassium cation is linked to G5B38_03065 [envZ] (relation type not given).
* G5B38_03065 [envZ] activates G5B38_12925 [ompR] by phosphorylation.
* G5B38_13365 [glnD] activates G5B38_07205 [glnB].
* G5B38_07205 [glnB] activates G5B38_02135 [glnL].
* G5B38_02135 [glnL] activates G5B38_02140 [glnG] by phosphorylation.
* G5B38_02140 [glnG] induces expression of glnA group (glnA, glnT, G5B38_00065 [glnA], G5B38_00075 [glnA], G5B38_06710 [glnA], G5B38_12290 [glnA], G5B38_13815 [glnA]).
* Nitrogen is linked to G5B38_02135 [glnL] and G5B38_02145 [ntrY] (relation type not given).
* G5B38_02145 [ntrY] activates G5B38_02150 [ntrX] by phosphorylation.
* Succinate/(S)-Malate/L-Aspartate is linked to G5B38_03565 [dctB]/G5B38_10050 [dctB] (relation type not given).
* G5B38_03565 [dctB]/G5B38_10050 [dctB] activates G5B38_10055 [dctD] by phosphorylation.
* G5B38_15985 [chvG] activates G5B38_15980 [chvI] by phosphorylation.
* G5B38_01705 [cckA] activates G5B38_01055 [chpT] by phosphorylation.
* G5B38_06915 [pleD] is linked to 3',5'-Cyclic diGMP (relation type not given).
* G5B38_11945 [regB] activates G5B38_11955 [regA] by phosphorylation.
* G5B38_11955 [regA] induces expression of petA, G5B38_09985 [CYTB] and G5B38_09980 [CYC1].

Genes
* G5B38_02590: two-component sensor histidine kinase [K07636; EC 2.7.13.3]
* phoB (G5B38_02560): phosphate regulon transcriptional regulatory protein PhoB [K07657]
* G5B38_02585: phosphate ABC transporter substrate-binding protein [K02040]
* G5B38_11580: OmpA family protein [K02040]
* G5B38_03065: two-component sensor histidine kinase [K07638; EC 2.7.13.3]
* G5B38_12925: response regulator [K07659]
* G5B38_05035: DegQ family serine endoprotease [K04771; EC 3.4.21.107]
* G5B38_15710: C4-dicarboxylate ABC transporter permease [K07793]
* G5B38_15705: tripartite tricarboxylate transporter TctB family protein [K07794]
* G5B38_15700: tripartite tricarboxylate transporter substrate binding protein [K07795]
* G5B38_01085: heme
* dnaA (G5B38_09650): chromosomal replication initiator protein DnaA [K02313]
* G5B38_15985: histidine kinase [K14980; EC 2.7.13.3]
* G5B38_15980: response regulator transcription factor [K14981]
* G5B38_03990: response regulator transcription factor [K07684]
* G5B38_17620: nitrate reductase subunit alpha [K00370; EC 1.7.5.1, 1.7.99.-]
* narH (G5B38_17615): nitrate reductase subunit beta [K00371; EC 1.7.5.1, 1.7.99.-]
* narI (G5B38_17605): respiratory nitrate reductase subunit gamma [K00374; EC 1.7.5.1, 1.7.99.-]
* narJ (G5B38_17610): nitrate reductase molybdenum cofactor assembly chaperone [K00373]
* G5B38_04870: fatty acid desaturase [K10255; EC 1.14.19.23, 1.14.19.45]
* G5B38_19825: fatty acid desaturase [K10255; EC 1.14.19.23, 1.14.19.45]
* G5B38_09900: spore coat U domain-containing protein [K27078]
* G5B38_09890: fimbrial biogenesis outer membrane usher protein [K07347]
* G5B38_08730: hypothetical protein [K02651]
* G5B38_08735: DUF1345 domain-containing protein [K02651]
* cpaB (G5B38_08740): Flp pilus assembly protein CpaB [K02279]
* G5B38_08745: type II and III secretion system protein family protein [K02280]
* G5B38_08755: AAA family ATPase [K02282]
* G5B38_08760: CpaF family protein [K02283; EC 7.4.2.8]
* G5B38_08765: pilus assembly protein TadB [K12510]
* G5B38_08770: type II secretion system F family protein [K12511]
* G5B38_13365: [protein-PII] uridylyltransferase [K00990; EC 2.7.7.59]
* G5B38_07205: P-II family nitrogen regulator [K04751]
* G5B38_02135: PAS domain-containing sensor histidine kinase [K07708; EC 2.7.13.3]
* G5B38_02140: sigma-54-dependent Fis family transcriptional regulator [K07712]
* G5B38_00065: glutamine synthetase [K01915; EC 6.3.1.2]
* G5B38_00075: glutamine synthetase [K01915; EC 6.3.1.2]
* G5B38_06710: glutamine synthetase [K01915; EC 6.3.1.2]
* glnA (G5B38_07210): type I glutamate--ammonia ligase [K01915; EC 6.3.1.2]
* glnT (G5B38_09610): type III glutamate--ammonia ligase [K01915; EC 6.3.1.2]
* G5B38_12290: glutamine synthetase [K01915; EC 6.3.1.2]
* G5B38_13815: glutamine synthetase [K01915; EC 6.3.1.2]
* G5B38_02145: PAS domain-containing sensor histidine kinase [K13598; EC 2.7.13.3]
* G5B38_02150: sigma-54-dependent Fis family transcriptional regulator [K13599]
* G5B38_06055: acetyl-CoA C-acetyltransferase [K00626; EC 2.3.1.9]
* G5B38_08860: acetyl-CoA C-acyltransferase [K00626; EC 2.3.1.9]
* G5B38_10200: thiolase family protein [K00626; EC 2.3.1.9]
* G5B38_11325: acetyl-CoA C-acyltransferase family protein [K00626; EC 2.3.1.9]
* G5B38_14895: acetyl-CoA C-acetyltransferase [K00626; EC 2.3.1.9]
* G5B38_15880: acetyl-CoA C-acetyltransferase [K00626; EC 2.3.1.9]
* G5B38_03565: sensor histidine kinase [K10125; EC 2.7.13.3]
* G5B38_10050: sensor histidine kinase [K10125; EC 2.7.13.3]
* G5B38_10055: sigma-54-dependent Fis family transcriptional regulator [K10126]
* G5B38_06915: diguanylate cyclase [K02488; EC 2.7.7.65]
* G5B38_01705: response regulator [K13587; EC 2.7.13.3]
* G5B38_01055: histidine phosphotransferase [K13588]
* G5B38_03980: twin-arginine translocation signal domain-containing protein [K11688]
* G5B38_06605: ABC transporter substrate-binding protein [K11688]
* G5B38_08270: TRAP transporter substrate-binding protein [K11688]
* G5B38_09050: TRAP transporter substrate-binding protein [K11688]
* G5B38_10060: DctP family TRAP transporter solute-binding subunit [K11688]
* G5B38_10240: C4-dicarboxylate ABC transporter substrate-binding protein [K11688]
* G5B38_10910: TRAP transporter substrate-binding protein [K11688]
* G5B38_12285: twin-arginine translocation signal domain-containing protein [K11688]
* G5B38_16405: TRAP transporter substrate-binding protein [K11688]
* G5B38_17310: TRAP transporter substrate-binding protein [K11688]
* G5B38_17435: TRAP transporter substrate-binding protein [K11688]
* G5B38_20630: TRAP transporter substrate-binding protein [K11688]
* G5B38_06610: TRAP transporter small permease [K11689]
* G5B38_08265: TRAP transporter small permease [K11689]
* G5B38_09045: TRAP transporter small permease subunit [K11689]
* G5B38_10065: TRAP transporter small permease [K11689]
* G5B38_10235: TRAP transporter small permease [K11689]
* G5B38_10905: TRAP transporter small permease [K11689]
* G5B38_12275: TRAP transporter small permease subunit [K11689]
* G5B38_16410: TRAP transporter small permease [K11689]
* G5B38_17320: TRAP transporter small permease subunit [K11689]
* G5B38_17430: TRAP transporter small permease [K11689]
* G5B38_20635: TRAP transporter small permease subunit [K11689]
* G5B38_06615: TRAP transporter large permease [K11690]
* G5B38_08260: TRAP transporter large permease [K11690]
* G5B38_09040: TRAP transporter large permease subunit [K11690]
* G5B38_10070: TRAP transporter large permease [K11690]
* G5B38_10230: TRAP transporter large permease [K11690]
* G5B38_10900: TRAP transporter large permease subunit [K11690]
* G5B38_12280: TRAP transporter large permease subunit [K11690]
* G5B38_16415: TRAP transporter large permease [K11690]
* G5B38_17315: TRAP transporter large permease subunit [K11690]
* G5B38_17425: TRAP transporter large permease subunit [K11690]
* G5B38_20640: TRAP transporter large permease [K11690]
* G5B38_18320: glutaminase [K01425; EC 3.5.1.2]
* G5B38_11945: ActS/PrrB/RegB family redox-sensitive histidine kinase [K15011; EC 2.7.13.3]
* G5B38_11955: ActR/PrrA/RegA family redox response regulator transcription factor [K15012]
* petA (G5B38_09990): ubiquinol-cytochrome c reductase iron-sulfur subunit [K00411; EC 7.1.1.8]
* G5B38_09985: cytochrome b [K00412]
* G5B38_09980: cytochrome c1 [K00413]
* G5B38_03270: cytochrome
